AGORA2 Gemmiger formicilis ERR1203953: Pyrimidine synthesis
Organism: Gemmiger formicilis ERR1203953
23 reactions and 20 genes.
Reactions are grouped by the subsystem they have in other AGORA2 strains.

1. Carbamoyl-Phosphate Synthase (Glutamine-Hydrolysing) (CBPS), EC 6.3.5.5
   2 ATP + L-glutamine + H2O + Bicarbonate → 2 ADP + Carbamoyl phosphate + L-glutamate + 2 H+ + phosphate  (cytoplasm)
   Genes: ERR1203953.contigs.RAST.CDS.2757 and ERR1203953.contigs.RAST.CDS.2758
   Rhea 18636; KEGG R00575; MetaNetX MNXR96485

2. aspartate carbamoyltransferase (ASPCT), EC 2.1.3.2
   L-aspartate + Carbamoyl phosphate → N-Carbamoyl-L-aspartate + H+ + phosphate  (cytoplasm)
   Genes: ERR1203953.contigs.RAST.CDS.1458 or ERR1203953.contigs.RAST.CDS.1457
   Rhea 20016; KEGG R01397; MetaNetX MNXR96080

3. Dihydroorotase (DHORTS), EC 3.5.2.3
   (S)-dihydroorotate + H2O ⇌ N-Carbamoyl-L-aspartate + H+  (cytoplasm)
   Genes: ERR1203953.contigs.RAST.CDS.2752
   Rhea 24299; KEGG R01993; MetaNetX MNXR97428

4. CTP Synthase (Glutamine) (CTPS2), EC 6.3.4.2
   ATP + L-glutamine + H2O + UTP → ADP + CTP + L-glutamate + 2 H+ + phosphate  (cytoplasm)
   Genes: ERR1203953.contigs.RAST.CDS.1973
   Rhea 26429; KEGG R00573; MetaNetX MNXR96945

5. dihydoorotic acid dehydrogenase (quinone8) (DHORD2), EC 1.3.5.2
   (S)-dihydroorotate + Ubiquinone-8 → Orotate + Ubiquinol-8  (cytoplasm)
   Genes: ERR1203953.contigs.RAST.CDS.2755 and ERR1203953.contigs.RAST.CDS.2754
   MetaNetX MNXR68704

6. Orotidine-5-phosphate pyrophosphate phosphoribosyltransferase (OROTPT), EC 2.4.2.10
   Orotate + 5-Phospho-alpha-D-ribose 1-diphosphate → Orotidine 5-phosphate + Diphosphate  (cytoplasm)
   Genes: ERR1203953.contigs.RAST.CDS.2756
   MetaNetX MNXR69599

7. Orotidine-5-Phosphate Decarboxylase (OMPDC), EC 4.1.1.23
   H+ + Orotidine 5-phosphate → CO2 + UMP  (cytoplasm)
   Genes: ERR1203953.contigs.RAST.CDS.2753
   Rhea 11599; KEGG R00965; MetaNetX MNXR102190

8. dihydroorotic acid (menaquinone-8) (DHORD5), EC 1.3.5.2
   (S)-dihydroorotate + Menaquinone 8 → Menaquinol 8 + Orotate  (cytoplasm)
   Genes: ERR1203953.contigs.RAST.CDS.2755 and ERR1203953.contigs.RAST.CDS.2754
   MetaNetX MNXR26702

9. Uridine Kinase (ATP:Uridine) (URIK1), EC 2.7.1.213, 2.7.1.48
   ATP + Uridine → ADP + H+ + UMP  (cytoplasm)
   Genes: ERR1203953.contigs.RAST.CDS.2815 or ERR1203953.contigs.RAST.CDS.892
   KEGG R00964; MetaNetX MNXR105162

10. cytidine kinase (dCTP:Cytidine) (URIK10), EC 2.7.1.48
   Cytidine + dCTP → CMP + dCDP + H+  (cytoplasm)
   Genes: ERR1203953.contigs.RAST.CDS.2815
   MetaNetX MNXR73903

11. cytidine kinase (dUTP:Cytidine) (URIK11), EC 2.7.1.48
   Cytidine + dUTP → CMP + dUDP + H+  (cytoplasm)
   Genes: ERR1203953.contigs.RAST.CDS.2815
   MetaNetX MNXR73904

12. cytidine kinase (dATP:Cytidine) (URIK12), EC 2.7.1.48
   Cytidine + dATP → CMP + dADP + H+  (cytoplasm)
   Genes: ERR1203953.contigs.RAST.CDS.2815
   MetaNetX MNXR59265

13. cytidine kinase (dGTP:Cytidine) (URIK13), EC 2.7.1.48
   Cytidine + dGTP → CMP + dGDP + H+  (cytoplasm)
   Genes: ERR1203953.contigs.RAST.CDS.2815
   MetaNetX MNXR73843

14. cytidine kinase (dTTP:Cytidine) (URIK14), EC 2.7.1.48
   Cytidine + dTTP → CMP + dTDP + H+  (cytoplasm)
   Genes: ERR1203953.contigs.RAST.CDS.2815
   MetaNetX MNXR73844

15. uridine kinase (GTP:Uridine) (URIK2), EC 2.7.1.48
   GTP + Uridine → GDP + H+ + UMP  (cytoplasm)
   Genes: ERR1203953.contigs.RAST.CDS.2815 or ERR1203953.contigs.RAST.CDS.892
   KEGG R00968; MetaNetX MNXR105163

16. uridine kinase (ITP:Uridine) (URIK3), EC 2.7.1.48
   ITP(3-) + Uridine → H+ + IDP(3-) + UMP  (cytoplasm)
   Genes: ERR1203953.contigs.RAST.CDS.2815 or ERR1203953.contigs.RAST.CDS.892
   KEGG R00970; MetaNetX MNXR105164

17. uridine kinase (UTP:Uridine) (URIK4), EC 2.7.1.48
   Uridine + UTP → H+ + UDP + UMP  (cytoplasm)
   Genes: ERR1203953.contigs.RAST.CDS.2815
   MetaNetX MNXR73712

18. uridine kinase (dCTP:Uridine) (URIK5), EC 2.7.1.48
   dCTP + Uridine → dCDP + H+ + UMP  (cytoplasm)
   Genes: ERR1203953.contigs.RAST.CDS.2815
   MetaNetX MNXR73895

19. uridine kinase (dUTP:Uridine) (URIK6), EC 2.7.1.48
   dUTP + Uridine → dUDP + H+ + UMP  (cytoplasm)
   Genes: ERR1203953.contigs.RAST.CDS.2815
   MetaNetX MNXR73896

20. uridine kinase (dATP:Uridine) (URIK7), EC 2.7.1.48
   dATP + Uridine → dADP + H+ + UMP  (cytoplasm)
   Genes: ERR1203953.contigs.RAST.CDS.2815
   MetaNetX MNXR59266

21. uridine kinase (dGTP:Uridine) (URIK8), EC 2.7.1.48
   dGTP + Uridine → dGDP + H+ + UMP  (cytoplasm)
   Genes: ERR1203953.contigs.RAST.CDS.2815
   MetaNetX MNXR73814

22. uridine kinase (dTTP:Uridine) (URIK9), EC 2.7.1.48
   dTTP + Uridine → dTDP + H+ + UMP  (cytoplasm)
   Genes: ERR1203953.contigs.RAST.CDS.2815
   MetaNetX MNXR73845

23. yUMP synthetase (YUMPS), EC 4.2.1.70
   alpha-D-Ribose 5-phosphate + uracil ⇌ H2O + Pseudouridine 5-phosphate  (cytoplasm)
   Genes: (ERR1203953.contigs.RAST.CDS.2483 and ERR1203953.contigs.RAST.CDS.2707) or ((ERR1203953.contigs.RAST.CDS.1351 or ERR1203953.contigs.RAST.CDS.1255) and (ERR1203953.contigs.RAST.CDS.1251 or ERR1203953.contigs.RAST.CDS.1365) and ERR1203953.contigs.RAST.CDS.1501 and unknown genes and ERR1203953.contigs.RAST.CDS.2788)
   MetaNetX MNXR70083